EMBL GEMs Spirosoma rigui KCTC 12531: Citric Acid Cycle
Organism: Spirosoma rigui KCTC 12531
12 reactions and 15 genes.
The model file names no subsystems; reactions are grouped by the subsystem or pathway that their identifiers have in BiGG, VMH, KEGG or MetaCyc, so a group may be only a fragment of its pathway.

1. Oxoglutarate dehydrogenase (dihydrolipoamide S-succinyltransferase) (AKGDb), EC 2.3.1.61
   CoA + S Succinyldihydrolipoamide => Succinyl-CoA + Dihydrolipoamide  (cytosol)
   Genes: odhB [WP_080238365_1]

2. Succinyl-CoA synthetase (ADP-forming) (SUCOAS), EC 6.2.1.5
   ATP + CoA + Succinate <=> ADP + Phosphate + Succinyl-CoA  (cytosol)
   Genes: sucC [WP_080240819_1] and sucD [WP_080241055_1]

3. Fumarase (FUM), EC 4.2.1.2
   Fumarate + H2O <=> L-Malate  (cytosol)
   Genes: fumC [WP_080239383_1]

4. Malate dehydrogenase (MDH), EC 1.1.1.37
   L-Malate + NAD+ <=> H+ + NADH + Oxaloacetate  (cytosol)
   Genes: mdh [WP_080238676_1] or B5M14_RS10565 [WP_080238909_1]

5. Citrate synthase (CS), EC 2.3.3.3
   Acetyl-CoA + H2O + Oxaloacetate => Citrate + CoA + H+  (cytosol)
   Genes: B5M14_RS07630 [WP_080238379_1]

6. Aconitase (ACONT), EC 4.2.1.3
   Citrate <=> Isocitrate  (cytosol)
   Genes: B5M14_RS16975 [WP_080240058_1]

7. Isocitrate dehydrogenase (NADP) (ICDHyr), EC 1.1.1.42
   Isocitrate + NADP+ <=> 2-Oxoglutarate + CO2 + NADPH  (cytosol)
   Genes: B5M14_RS00630 [WP_080236696_1]

8. 2-Oxogluterate dehydrogenase (AKGDH), EC 2.3.1.61
   2-Oxoglutarate + CoA + NAD+ => CO2 + NADH + Succinyl-CoA  (cytosol)
   Genes: (lpdA [WP_080237146_1] and B5M14_RS07590 [WP_080238363_1] and odhB [WP_080238365_1]) or (B5M14_RS07590 [WP_080238363_1] and odhB [WP_080238365_1] and B5M14_RS10700 [WP_080238934_1])

9. 2 oxoglutarate decarboxylase (OXGDC), EC 4.1.1.71
   2-Oxoglutarate + H+ => CO2 + Succinic semialdehyde  (cytosol)
   Genes: B5M14_RS07590 [WP_080238363_1] or menD [WP_080239981_1]

10. Malate dehydrogenase (ubiquinone 8 as acceptor) (MDH2)
   L-Malate + Ubiquinone-8 => Oxaloacetate + Ubiquinol-8  (cytosol)
   Genes: B5M14_RS13275 [WP_080239386_1]

11. Malate dehydrogenase (menaquinone 8 as acceptor) (MDH3)
   L-Malate + Menaquinone 8 => Menaquinol 8 + Oxaloacetate  (cytosol)
   Genes: B5M14_RS13275 [WP_080239386_1]

12. Succinate dehydrogenase (SUCD1), EC 1.3.5.1
   FADH2 + Fumarate => FAD + Succinate  (cytosol)
   Genes: B5M14_RS15725 [WP_080239826_1]